Primary bile acid biosynthesis in Novosphingobium sp. PP1Y
Subsystem of Path2Models BMID000000140260, a genome-scale metabolic model of Novosphingobium sp. PP1Y. It holds 1 reaction and 2 genes.
The model assigns no subsystems; reactions are grouped by the KEGG pathway of their KEGG reaction, so a group may be only a fragment of its pathway. Arrows are two-way because the pipeline did not curate directions.

1. 3alpha,7alpha,24-trihydroxy-5beta-cholestanoyl-CoA hydro-lyase [3alpha,7alpha-dihydroxy-5beta-cholest-24-enoyl-CoA-forming], EC 4.2.1.107
   H2O + (24E)-3α,7α-dihydroxy-5β-cholest-24-enoyl-CoA <-> (24R,25R)-3α,7α,24-trihydroxy-5β-cholestanoyl CoA  (intracellular)
   Genes: MetaCyc_GJD2_2981_MONOMER or MetaCyc_GJD2_3030_MONOMER